3,4-dihydroxybenzoate biosynthesis in Microthyrium microscopicum

Class: Aromatic compound metabolism. Proteins placed by automatic annotation (unreviewed entries).

Sub-pathway: 3,4-dihydroxybenzoate from 3-dehydroquinate
Step 1 of 2: 3-dehydroquinate dehydratase (EC 4.2.1.10). Genes: qutE (BT63DRAFT_382621, A0A6A6ULS2)
  3-dehydroquinate = 3-dehydroshikimate + H2O [RHEA:21096]
